Organism: Candidatus Pantoea varia. Proteins placed by automatic annotation (unreviewed entries).

Sub-pathway: 3-deoxy-D-manno-octulosonate from D-ribulose 5-phosphate
Step 2 of 3: 3-deoxy-8-phosphooctulonate synthase (EC 2.5.1.55). Genes: kdsA (SAMN05428971_1359, A0A1I4YV14)
  D-arabinose 5-phosphate + phosphoenolpyruvate + H2O = 3-deoxy-alpha-D-manno-2-octulosonate-8-phosphate + phosphate [RHEA:14053]
Step 3 of 3: 3-deoxy-manno-octulosonate-8-phosphatase (EC 3.1.3.45). Genes: SAMN05428971_2359 (A0A1I5CJE7)
  3-deoxy-alpha-D-manno-2-octulosonate-8-phosphate + H2O = 3-deoxy-alpha-D-manno-oct-2-ulosonate + phosphate [RHEA:11500]

Pathway: 3-deoxy-D-manno-octulosonate biosynthesis (carbohydrate biosynthesis) in Candidatus Pantoea varia.
